L-valine biosynthesis in Paracoccus halophilus

Class: Amino-acid biosynthesis. Proteins placed by automatic annotation (unreviewed entries).

Sub-pathway: L-valine from pyruvate
Step 1 of 4: acetolactate synthase (EC 2.2.1.6). Genes: IT41_04410 (A0A099F6P5), IT41_04405 (A0A099F725)
  2 pyruvate + H(+) = (2S)-2-acetolactate + CO2 [RHEA:25249]
Step 2 of 4: ketol-acid reductoisomerase (NADP(+)) (EC 1.1.1.86); ketol-acid reductoisomerase [NAD(P)(+)] (EC 1.1.1.383). Genes: ilvC (IT41_11870, A0A099EZX9)
  (2R)-2,3-dihydroxy-3-methylbutanoate + NADP(+) = (2S)-2-acetolactate + NADPH + H(+) [RHEA:22068]
  (2R,3R)-2,3-dihydroxy-3-methylpentanoate + NADP(+) = (S)-2-ethyl-2-hydroxy-3-oxobutanoate + NADPH + H(+) [RHEA:13493]
Step 3 of 4: dihydroxy-acid dehydratase (EC 4.2.1.9). Genes: ilvD (IT41_09335, A0A099F3J8)
  (2R,3R)-2,3-dihydroxy-3-methylpentanoate = (S)-3-methyl-2-oxopentanoate + H2O [RHEA:27694]
  (2R)-2,3-dihydroxy-3-methylbutanoate = 3-methyl-2-oxobutanoate + H2O [RHEA:24809]
Step 4 of 4: branched-chain-amino-acid transaminase (EC 2.6.1.42). Genes: ilvE (IT41_10545, A0A099F237)
  L-isoleucine + 2-oxoglutarate = (S)-3-methyl-2-oxopentanoate + L-glutamate [RHEA:24801]
  L-valine + 2-oxoglutarate = 3-methyl-2-oxobutanoate + L-glutamate [RHEA:24813]
  L-leucine + 2-oxoglutarate = 4-methyl-2-oxopentanoate + L-glutamate [RHEA:18321]
